Regulon: PGSC0003DMG400015767 targets (part 2 of 2)
Species: Solanum tuberosum
Database: PlantRegMap
Method: promoter scan with the factor's binding motif, no further support

Genes with the motif in their promoter, continued:
PGSC0003DMG400007596, PGSC0003DMG400001882, PGSC0003DMG400026945, PGSC0003DMG400034416, PGSC0003DMG400014956, PGSC0003DMG400003967, PGSC0003DMG400035904, PGSC0003DMG400044232, PGSC0003DMG400016126, PGSC0003DMG400003367, PGSC0003DMG400037477, PGSC0003DMG400045317, PGSC0003DMG400040967, PGSC0003DMG400037629, PGSC0003DMG400001829, PGSC0003DMG401026923, PGSC0003DMG400039784, PGSC0003DMG400016634, PGSC0003DMG400046678, PGSC0003DMG400023366, PGSC0003DMG400020315, PGSC0003DMG400038858, PGSC0003DMG400042486, PGSC0003DMG400025334, PGSC0003DMG400042291,
PGSC0003DMG400005492, PGSC0003DMG400017690, PGSC0003DMG400026070, PGSC0003DMG400044106, PGSC0003DMG402009543, PGSC0003DMG400047275, PGSC0003DMG402000006, PGSC0003DMG400019295, PGSC0003DMG400022498, PGSC0003DMG400026864, PGSC0003DMG400037700, PGSC0003DMG400030449, PGSC0003DMG400013616, PGSC0003DMG400039507, PGSC0003DMG400034906, PGSC0003DMG400042613, PGSC0003DMG400019166, PGSC0003DMG400041175, PGSC0003DMG400045448, PGSC0003DMG400034958, PGSC0003DMG400025265, PGSC0003DMG400023077, PGSC0003DMG400023465, PGSC0003DMG400027071, PGSC0003DMG400016248,
PGSC0003DMG400022414, PGSC0003DMG400009501, PGSC0003DMG400013757, PGSC0003DMG400015500, PGSC0003DMG400037631, PGSC0003DMG400003094, PGSC0003DMG400026626, PGSC0003DMG400024837, PGSC0003DMG400044438, PGSC0003DMG400037350, PGSC0003DMG400000642, PGSC0003DMG400008667, PGSC0003DMG401030580, PGSC0003DMG400014441, PGSC0003DMG400001257, PGSC0003DMG400025848, PGSC0003DMG400022715, PGSC0003DMG400036363, PGSC0003DMG400043780, PGSC0003DMG400037890, PGSC0003DMG400009180, PGSC0003DMG400029790, PGSC0003DMG401013892, PGSC0003DMG400010172, PGSC0003DMG400025747,
PGSC0003DMG400004909, PGSC0003DMG400003564, PGSC0003DMG400040961, PGSC0003DMG400005377, PGSC0003DMG402002024, PGSC0003DMG400042181, PGSC0003DMG400042533, PGSC0003DMG400027062, PGSC0003DMG400043124, PGSC0003DMG400029347, PGSC0003DMG400000612, PGSC0003DMG400020252, PGSC0003DMG400029427, PGSC0003DMG400045642, PGSC0003DMG400041401, PGSC0003DMG400007190, PGSC0003DMG400034591, PGSC0003DMG400027140, PGSC0003DMG400032539, PGSC0003DMG400014296, PGSC0003DMG400031818, PGSC0003DMG400015138, PGSC0003DMG402024871, PGSC0003DMG400008108, PGSC0003DMG400002049,
PGSC0003DMG400020553, PGSC0003DMG400042523, PGSC0003DMG400014060, PGSC0003DMG400002124, PGSC0003DMG401030805, PGSC0003DMG400045519, PGSC0003DMG400030168, PGSC0003DMG402028532, PGSC0003DMG400041091, PGSC0003DMG400021098, PGSC0003DMG400026295, PGSC0003DMG400007546, PGSC0003DMG400007231, PGSC0003DMG400009701, PGSC0003DMG400008123, PGSC0003DMG400005494, PGSC0003DMG400007915, PGSC0003DMG400027397, PGSC0003DMG400038657, PGSC0003DMG400039128, PGSC0003DMG400021868, PGSC0003DMG400020162, PGSC0003DMG400040428, PGSC0003DMG400005465, PGSC0003DMG402028685,
PGSC0003DMG400007588, PGSC0003DMG400001417, PGSC0003DMG400022031, PGSC0003DMG401005720, PGSC0003DMG400016149, PGSC0003DMG400044742, PGSC0003DMG400003892, PGSC0003DMG400028277, PGSC0003DMG400032270, PGSC0003DMG400005886, PGSC0003DMG400008255, PGSC0003DMG400038943, PGSC0003DMG400002253, PGSC0003DMG400020852, PGSC0003DMG400007181, PGSC0003DMG400036507, PGSC0003DMG402000916, PGSC0003DMG400018663, PGSC0003DMG400001976, PGSC0003DMG400021195, PGSC0003DMG402000554, PGSC0003DMG400045721, PGSC0003DMG400020947, PGSC0003DMG400010079, PGSC0003DMG400032169,
PGSC0003DMG400031266, PGSC0003DMG400044892, PGSC0003DMG402016272, PGSC0003DMG400008914, PGSC0003DMG402017043, PGSC0003DMG400025822, PGSC0003DMG400027479, PGSC0003DMG400036122, PGSC0003DMG400004908, PGSC0003DMG400040632, PGSC0003DMG400018665, PGSC0003DMG400031848, PGSC0003DMG400001779, PGSC0003DMG400021777, PGSC0003DMG400002275, PGSC0003DMG400005081, PGSC0003DMG400000347, PGSC0003DMG400000577, PGSC0003DMG400010969, PGSC0003DMG400010392, PGSC0003DMG400018916, PGSC0003DMG400035550, PGSC0003DMG401029927, PGSC0003DMG400027046, PGSC0003DMG400028594,
PGSC0003DMG400028254, PGSC0003DMG400017907, PGSC0003DMG402014290, PGSC0003DMG400020608, PGSC0003DMG400007004, PGSC0003DMG400013399, PGSC0003DMG400014391, PGSC0003DMG400037705, PGSC0003DMG400015638, PGSC0003DMG400033067, PGSC0003DMG401029143, PGSC0003DMG400006592, PGSC0003DMG400011498, PGSC0003DMG400039959, PGSC0003DMG400018738, PGSC0003DMG400044961, PGSC0003DMG400003076, PGSC0003DMG400019316, PGSC0003DMG400020260, PGSC0003DMG400046123, PGSC0003DMG400018407, PGSC0003DMG402024293, PGSC0003DMG400029425, PGSC0003DMG400026212, PGSC0003DMG402004242,
PGSC0003DMG400011098, PGSC0003DMG400038201, PGSC0003DMG400000407, PGSC0003DMG400035324, PGSC0003DMG400013485, PGSC0003DMG400011084, PGSC0003DMG400003202, PGSC0003DMG400047006, PGSC0003DMG400010231, PGSC0003DMG400043044, PGSC0003DMG400030824, PGSC0003DMG401014601, PGSC0003DMG401017380, PGSC0003DMG400030748, PGSC0003DMG400015483, PGSC0003DMG400006887, PGSC0003DMG400031216, PGSC0003DMG400033131, PGSC0003DMG400040799, PGSC0003DMG400044924, PGSC0003DMG400023567, PGSC0003DMG400042441, PGSC0003DMG401003937, PGSC0003DMG400043159, PGSC0003DMG401014290,
PGSC0003DMG400021559, PGSC0003DMG400026360, PGSC0003DMG400019863, PGSC0003DMG400001983, PGSC0003DMG400045159, PGSC0003DMG400019644, MLO, PGSC0003DMG400006046, PGSC0003DMG400011091, PGSC0003DMG400010326, PGSC0003DMG400023966, PGSC0003DMG400021142, PGSC0003DMG400022915, PGSC0003DMG400035372, PGSC0003DMG400008957, PGSC0003DMG400041297, PGSC0003DMG400047093, PGSC0003DMG400020559, PGSC0003DMG400044321, PGSC0003DMG400046973, PGSC0003DMG400034976, PGSC0003DMG400027631, PGSC0003DMG400013292, PGSC0003DMG400033066, PGSC0003DMG400025115,
PGSC0003DMG400013624, PGSC0003DMG400013924, PGSC0003DMG400035014, PGSC0003DMG400006917, PGSC0003DMG400027151, PGSC0003DMG400003739, PGSC0003DMG400018378, PGSC0003DMG400000468, PGSC0003DMG400013818, PGSC0003DMG400030433, PGSC0003DMG400043766, PGSC0003DMG400027787, PGSC0003DMG400009399, PGSC0003DMG400032550, PGSC0003DMG400005245, PGSC0003DMG400018534, PGSC0003DMG400027452, PGSC0003DMG400043740, PGSC0003DMG400012919, PGSC0003DMG400030318, PGSC0003DMG400014132, PGSC0003DMG400046257, PGSC0003DMG400018720, PGSC0003DMG400010362, PGSC0003DMG400041246,
PGSC0003DMG401027394, PGSC0003DMG400022173, PGSC0003DMG400006919, PGSC0003DMG400021033, PGSC0003DMG400030763, PGSC0003DMG400019398, PGSC0003DMG400007478, PGSC0003DMG400000256, PGSC0003DMG400001438, PGSC0003DMG400018800, PGSC0003DMG400037460, PGSC0003DMG400045905, PGSC0003DMG400024993, PGSC0003DMG400017567, PGSC0003DMG400019142, PGSC0003DMG400021146, PGSC0003DMG400018502, PGSC0003DMG400044044, PGSC0003DMG401008349, PGSC0003DMG400009754, PGSC0003DMG400020601, PGSC0003DMG400004447, PGSC0003DMG400014573, PGSC0003DMG400046006, PGSC0003DMG400007949,
rps15, PGSC0003DMG400027473, PGSC0003DMG400036228, PGSC0003DMG400028104, PGSC0003DMG400000749, PGSC0003DMG400022628, PGSC0003DMG400028579, PGSC0003DMG402013278, PGSC0003DMG400000544, PGSC0003DMG400046950, PGSC0003DMG400003576, PGSC0003DMG401013133, PGSC0003DMG400026059, PGSC0003DMG400045065, PGSC0003DMG400024933, PGSC0003DMG400003660, PGSC0003DMG400041158, PGSC0003DMG400034349, PGSC0003DMG400004401, PGSC0003DMG400019465, PGSC0003DMG400023754, PGSC0003DMG400016143, PGSC0003DMG400046864, PGSC0003DMG400026510, PGSC0003DMG400036394,
PGSC0003DMG400011629, PGSC0003DMG400044903, PGSC0003DMG400019900, PGSC0003DMG400009679, PGSC0003DMG401030729, PGSC0003DMG400035239, PGSC0003DMG400027696, PGSC0003DMG400013506, PGSC0003DMG400029637, PGSC0003DMG401021841, PGSC0003DMG400016715, PGSC0003DMG400039611, PGSC0003DMG400018314, PGSC0003DMG400004621, PGSC0003DMG400023618, PGSC0003DMG400015412, PGSC0003DMG400022158, PGSC0003DMG400035227, PGSC0003DMG400012503, PGSC0003DMG400021425, PGSC0003DMG401029961, PGSC0003DMG400024699, PGSC0003DMG400025390, PGSC0003DMG400011188, PGSC0003DMG400031377,
PGSC0003DMG400041162, PGSC0003DMG400017480, PGSC0003DMG400042188, PGSC0003DMG400039216, PGSC0003DMG400017561, PGSC0003DMG401022784, PGSC0003DMG400010263, PGSC0003DMG400007238, PGSC0003DMG400043438, PGSC0003DMG400046906, PGSC0003DMG400009432, PGSC0003DMG400024531, PGSC0003DMG400033687, PGSC0003DMG400010135, PGSC0003DMG400009575, PGSC0003DMG400034844, PGSC0003DMG400008929, PGSC0003DMG400025790, PGSC0003DMG400033145, PGSC0003DMG400023391, PGSC0003DMG400019983, PGSC0003DMG400038269, PGSC0003DMG400011688, PGSC0003DMG400034312, PGSC0003DMG400040240,
PGSC0003DMG400046220, PGSC0003DMG400019872, PGSC0003DMG400038455, PGSC0003DMG400006789, PGSC0003DMG400017611, PGSC0003DMG400018747, PGSC0003DMG400041063, PGSC0003DMG400027567, PGSC0003DMG400014184, PGSC0003DMG400010400, PGSC0003DMG400018951, PGSC0003DMG400015507, PGSC0003DMG401024517, PGSC0003DMG400026091, PGSC0003DMG400046642, PGSC0003DMG400044115, PGSC0003DMG400040979, PGSC0003DMG400041495, PGSC0003DMG400041368, PGSC0003DMG400024072, PGSC0003DMG400014268, PGSC0003DMG400040568, PGSC0003DMG400021336, PGSC0003DMG401006791, PGSC0003DMG400036902,
PGSC0003DMG400007946, PGSC0003DMG400031200, PGSC0003DMG400001041, PGSC0003DMG400003363, PGSC0003DMG400024920, PGSC0003DMG400039746, PGSC0003DMG400021493, PGSC0003DMG400003511, PGSC0003DMG402025647, PGSC0003DMG400000331, PGSC0003DMG400041771, PGSC0003DMG400020362, PGSC0003DMG400039599, PGSC0003DMG400016785, PGSC0003DMG401001308, PGSC0003DMG400024926, PGSC0003DMG400029194, PGSC0003DMG400041450, PGSC0003DMG400007886, PGSC0003DMG400038971, PGSC0003DMG400043460, PGSC0003DMG400005083, PGSC0003DMG400018677, PGSC0003DMG400015555, PGSC0003DMG400012588,
PGSC0003DMG400031117, PGSC0003DMG400004607, PGSC0003DMG400014274, PGSC0003DMG400014248, PGSC0003DMG402020820, PGSC0003DMG400029759, PGSC0003DMG400028583, PGSC0003DMG400021804, PGSC0003DMG400003432, PGSC0003DMG400043465, PGSC0003DMG400008447, PGSC0003DMG400036481, PGSC0003DMG400024646, PGSC0003DMG400014779, PGSC0003DMG401015876, PGSC0003DMG402016926, PGSC0003DMG400028192, PGSC0003DMG400042684, PGSC0003DMG401028586, PGSC0003DMG400036217, PGSC0003DMG400024655, PGSC0003DMG400042121, PGSC0003DMG400038646, PGSC0003DMG400023942, PGSC0003DMG400046432,
PGSC0003DMG400034353, PGSC0003DMG400025135, PGSC0003DMG400002422, PGSC0003DMG400022305, PGSC0003DMG400038037, PGSC0003DMG400031863, PGSC0003DMG400043180, PGSC0003DMG400008140, PGSC0003DMG400002758, PGSC0003DMG400039112, PGSC0003DMG400044717, PGSC0003DMG400010794, PGSC0003DMG400044927, PGSC0003DMG400005609, SKT3, PGSC0003DMG402007298, PGSC0003DMG402015362, PGSC0003DMG400030683, PGSC0003DMG400033151, PGSC0003DMG400034536, PGSC0003DMG401028141, PGSC0003DMG400007565, PGSC0003DMG400029897, PGSC0003DMG400003701, PGSC0003DMG400016650,
PGSC0003DMG402019213, PGSC0003DMG400002383, PGSC0003DMG400007574, PGSC0003DMG400001496, PGSC0003DMG402019187, PGSC0003DMG400000811, PGSC0003DMG400021826, PGSC0003DMG400014384, PGSC0003DMG400045576, PGSC0003DMG400029691, PGSC0003DMG402003973, PGSC0003DMG400007180, PGSC0003DMG400017105, PGSC0003DMG400022612, PGSC0003DMG400037894, PGSC0003DMG400034797, PGSC0003DMG400016324, PGSC0003DMG400001597, PGSC0003DMG400001770, PGSC0003DMG400042552, PGSC0003DMG400026648, PGSC0003DMG400042068, PGSC0003DMG400043188, PGSC0003DMG400022134, PGSC0003DMG400017285,
PGSC0003DMG400043525, PGSC0003DMG400007002, PGSC0003DMG401008799, PGSC0003DMG400007035, PGSC0003DMG400011484, PGSC0003DMG400040938, PGSC0003DMG401024510, PGSC0003DMG400006840, PGSC0003DMG400003957, PGSC0003DMG400004233, PGSC0003DMG400039078, PGSC0003DMG400036997, PGSC0003DMG400026788, PGSC0003DMG400029832, PGSC0003DMG400043325, PGSC0003DMG400030625, PGSC0003DMG400029985, PGSC0003DMG400013081, PGSC0003DMG400027250, PGSC0003DMG400039593, PGSC0003DMG400022385, PGSC0003DMG400011378, PGSC0003DMG400023914, PGSC0003DMG400027841, PGSC0003DMG400027212,
PGSC0003DMG402017754, PGSC0003DMG400044094, PGSC0003DMG400037905, PGSC0003DMG400009940, PGSC0003DMG400041155, PGSC0003DMG401026043, PGSC0003DMG400008160, PGSC0003DMG402010071, PGSC0003DMG400041327, PGSC0003DMG400004055, PGSC0003DMG400041098, PGSC0003DMG400032493, PGSC0003DMG401030725, PGSC0003DMG401021921, PGSC0003DMG400007258, PGSC0003DMG400020868, PGSC0003DMG400047306, PGSC0003DMG402019736, PGSC0003DMG400000741, PGSC0003DMG400021557, PGSC0003DMG400006590, PGSC0003DMG402022613, PGSC0003DMG400016167, PGSC0003DMG400018823, PGSC0003DMG400039748,
PGSC0003DMG400010234, PGSC0003DMG400006829, PGSC0003DMG400035231, PGSC0003DMG400008144, PGSC0003DMG401004716, PGSC0003DMG400010404, PGSC0003DMG400040971, PGSC0003DMG400011810, PGSC0003DMG400025868, PGSC0003DMG400014824, PGSC0003DMG400030892, PGSC0003DMG400034460, PGSC0003DMG400012876, PGSC0003DMG400034443, PGSC0003DMG400030332, PGSC0003DMG400023715, PGSC0003DMG400042102, PGSC0003DMG400043009, PGSC0003DMG400021939, PGSC0003DMG402011138, PGSC0003DMG400031318, PGSC0003DMG400010294, PGSC0003DMG400033353, PGSC0003DMG400004371, PGSC0003DMG400017571,
PGSC0003DMG402002635, PGSC0003DMG400045645, PGSC0003DMG400044985, PGSC0003DMG400043975, PGSC0003DMG400000356, PGSC0003DMG400020241, PGSC0003DMG402011224, PGSC0003DMG400008781, PGSC0003DMG402020473, PGSC0003DMG400035158, PGSC0003DMG400007268, PGSC0003DMG401023631, PGSC0003DMG400045068, PGSC0003DMG400001589, PGSC0003DMG400043928, PGSC0003DMG400030806, PGSC0003DMG400022449, PGSC0003DMG401006194, PGSC0003DMG401029508, PGSC0003DMG401021870, PGSC0003DMG400018423, PGSC0003DMG400026954, PGSC0003DMG400014483, PGSC0003DMG400010912, PGSC0003DMG400018119,
PGSC0003DMG400035384, PGSC0003DMG402002640, PGSC0003DMG400039333, PGSC0003DMG400044611, PGSC0003DMG400040360, PGSC0003DMG400035841, PGSC0003DMG400028526, PGSC0003DMG401000515, PGSC0003DMG400026413, PGSC0003DMG400026095, PGSC0003DMG400008714, PGSC0003DMG400009912, PGSC0003DMG400008198, PGSC0003DMG400021433, PGSC0003DMG400037097, PGSC0003DMG400027468, PGSC0003DMG400000484, PGSC0003DMG400000412, PGSC0003DMG400027011, PGSC0003DMG400000377, PGSC0003DMG400019406, PGSC0003DMG400039711, PGSC0003DMG401005658, PGSC0003DMG400017060, PGSC0003DMG400024370,
PGSC0003DMG400036006, PGSC0003DMG401021901, PGSC0003DMG400029421, GLUB2, PGSC0003DMG400006995, PGSC0003DMG400018578, PGSC0003DMG400040876, PGSC0003DMG400005211, PGSC0003DMG400017915, PGSC0003DMG400022749, PGSC0003DMG402008383, PGSC0003DMG400044186, PGSC0003DMG400019034, PGSC0003DMG400028345, PGSC0003DMG400014772, PGSC0003DMG400020481, PGSC0003DMG400039685, PGSC0003DMG401022603, PGSC0003DMG400046003, PGSC0003DMG400022555, PGSC0003DMG400046461, PGSC0003DMG400008636, PGSC0003DMG400016797, PGSC0003DMG400039218, PGSC0003DMG400022366,
PGSC0003DMG400020885, PGSC0003DMG402029257, PGSC0003DMG400024950, PGSC0003DMG400015450, PGSC0003DMG400016423, PGSC0003DMG400004347, PGSC0003DMG402000306, PGSC0003DMG400043626, PGSC0003DMG400007334, PGSC0003DMG400036106, PGSC0003DMG400047257, PGSC0003DMG400008499, PGSC0003DMG400025254, PGSC0003DMG400029415, PGSC0003DMG400042369, PGSC0003DMG400026860, PGSC0003DMG400001006, PGSC0003DMG400016469, PGSC0003DMG400045148, PGSC0003DMG400009159, PGSC0003DMG400046449, PGSC0003DMG400038050, PGSC0003DMG400013089, PGSC0003DMG400012712, PGSC0003DMG400006219,
PGSC0003DMG400039702, PGSC0003DMG400021204, PGSC0003DMG400038889, PGSC0003DMG402014805, F3'5'H, PGSC0003DMG400043412, PGSC0003DMG400016656, PGSC0003DMG400008820, PGSC0003DMG400005021, PGSC0003DMG400013070, PGSC0003DMG400030823, PGSC0003DMG400004124, PGSC0003DMG400003437, PGSC0003DMG400020081, PGSC0003DMG400017737, PGSC0003DMG400031288, PGSC0003DMG400047205, PGSC0003DMG400037939, PGSC0003DMG400022430, PGSC0003DMG400000849, PGSC0003DMG400006483, PGSC0003DMG400006945, PGSC0003DMG400033689
